Organism: Otariodibacter oris. Proteins placed by automatic annotation (unreviewed entries).

Sub-pathway: phosphatidylethanolamine from CDP-diacylglycerol
Step 2 of 2: phosphatidylserine decarboxylase (EC 4.1.1.65). Genes: psd (DES31_1568, A0A420XFC2)
  a 1,2-diacyl-sn-glycero-3-phospho-L-serine + H(+) = a 1,2-diacyl-sn-glycero-3-phosphoethanolamine + CO2 [RHEA:20828]

Pathway: phosphatidylethanolamine biosynthesis (phospholipid metabolism) in Otariodibacter oris.
